Streptomycin biosynthesis - Acidilobus saccharovorans
KEGG pathway asc00521
Organism: Acidilobus saccharovorans (Prokaryotes > Archaea > Thermoproteota > Acidilobus)
Derived from the reference map by orthology, which does not show that the pathway is active here.
Class: Metabolism > Biosynthesis of other secondary metabolites

Streptomycin is an aminocyclitol-aminoglycoside antibiotic produced by Streptomyces griseus. Streptomycin consists of aminocyclitol (streptidine), 6-deoxyhexose (streptose), and N-methyl-L-glucosamine moieties, which are formed by independent biosynthetic pathways. All of the moieties are derived from D-glucose. The streptidine moiety is synthesized via myo-inositol, which is then oxidized at C-1 and transaminated to give scyllo-inosamine. After phosphorylation, the compound is transamidinated by arginine. The same procedure is repeated at the C-3 position. The streptose moiety is made from D-glucose via a dTDP-glucose pathway. The exact biosynthetic route for the N-methyl-L-glucosamine moiety is unknown, though the biosynthetic gene cluster have been proposed.

[dTDP-L-Rha biosynthesis, Glc-1P => dTDP-L-Rha (module M00793, complete in this genome)]
1. D-Glucose 1-phosphate => dTDP-glucose. dTTP + D-Glucose 1-phosphate <=> Diphosphate + dTDP-glucose (R02328, EC 2.7.7.24). Catalysed by glucose-1-phosphate thymidylyltransferase: ASAC_0660, ASAC_0106; UDP-N-acetylglucosamine diphosphorylase / glucose-1-phosphate thymidylyltransferase / UDP-N-acetylgalactosamine diphosphorylase / glucosamine-1-phosphate N-acetyltransferase / galactosamine-1-phosphate N-acetyltransferase: ASAC_1091.
2. dTDP-glucose => dTDP-4-oxo-6-deoxy-D-glucose. dTDP-glucose <=> dTDP-4-oxo-6-deoxy-D-glucose + H2O (R06513, EC 4.2.1.46). Catalysed by dTDP-glucose 4,6-dehydratase: ASAC_0661.
3. dTDP-4-oxo-6-deoxy-D-glucose <=> dTDP-4-dehydro-beta-L-rhamnose (R06514, EC 5.1.3.13). Catalysed by dTDP-4-dehydrorhamnose 3,5-epimerase: ASAC_0658.
4. dTDP-4-dehydro-beta-L-rhamnose => dTDP-L-rhamnose. dTDP-L-rhamnose + NADP+ <=> dTDP-4-dehydro-beta-L-rhamnose + NADPH + H+ (R02777, EC 1.1.1.133). Catalysed by dTDP-4-dehydrorhamnose reductase: ASAC_0659.

[Further reactions]
  D-Glucose 1-phosphate <=> D-Glucose 6-phosphate (R08639, EC 5.4.2.2). Catalysed by phosphomannomutase / phosphoglucomutase: ASAC_0747.
  D-Glucose 6-phosphate <=> 1D-myo-Inositol 3-phosphate (R07324, EC 5.5.1.4). Catalysed by myo-inositol-1-phosphate synthase: ASAC_0565.
  1D-myo-Inositol 3-phosphate => myo-Inositol. 1D-myo-Inositol 3-phosphate + H2O <=> myo-Inositol + Orthophosphate (R01187, EC 3.1.3.25). Catalysed by myo-inositol-1(or 4)-monophosphatase: ASAC_0485.
  D-Glucose => D-Glucose 6-phosphate. ATP + D-Glucose <=> ADP + D-Glucose 6-phosphate (R00299, EC 2.7.1.2). Catalysed by glucokinase: ASAC_0878.

[Compounds on the reference map, across all species]
D-Glucose; D-Glucose 6-phosphate; D-Glucose 1-phosphate; myo-Inositol; Streptomycin; dTDP-4-dehydro-beta-L-rhamnose; 2,4,6/3,5-Pentahydroxycyclohexanone; dTDP-glucose; Streptidine 6-phosphate; Streptomycin 6-phosphate; 1-Amino-1-deoxy-scyllo-inositol; Dihydrostreptomycin 6-phosphate; 1-Amino-1-deoxy-scyllo-inositol 4-phosphate; 1-Guanidino-1-deoxy-scyllo-inositol 4-phosphate; 1D-1-Guanidino-3-amino-1,3-dideoxy-scyllo-inositol; dTDP-L-rhamnose; dTDP-L-dihydrostreptose; 1D-myo-Inositol 3-phosphate; 1-Guanidino-1-deoxy-scyllo-inositol; 1D-1-Guanidino-1-deoxy-3-dehydro-scyllo-inositol; O-(1->4)-alpha-L-Dihydrostreptosyl-streptidine 6-phosphate; NDP-N-methyl-L-glucosamine; N1-Amidinostreptamine 6-phosphate; dTDP-4-oxo-6-deoxy-D-glucose

[Modules complete in this genome]
  dTDP-L-Rha biosynthesis, Glc-1P => dTDP-L-Rha (M00793)

[Related pathways]
  Polyketide sugar unit biosynthesis
